AGORA2 Veillonella dispar ATCC 17748: Biotin metabolism
Organism: Veillonella dispar ATCC 17748
7 reactions and 6 genes.

reaction | equation | compartment | EC | gene rule | PMID
8-amino-7-oxononanoate synthase | L-alanine + H+ + Pimeloyl-CoA ⇌ 8-Amino-7-oxononanoate + CO2 + CoA | cytosol | 2.3.1.47 | - | -
adenosylmethionine-8-amino-7-oxononanoate transaminase | 8-Amino-7-oxononanoate + S-Adenosyl-L-methionine ⇌ S-Adenosyl-4-methylthio-2-oxobutanoate + 7,8-Diaminononanoate | cytosol | 2.6.1.62 | 546273.3.1653.peg | -
dethiobiotin synthase | ATP + CO2 + 7,8-Diaminononanoate → ADP + Dethiobiotin + 3 H+ + phosphate | cytosol | 6.3.3.3 | 546273.3.1652.peg | -
Biotin synthase | S-Adenosyl-L-methionine + Dethiobiotin + Sulfur → Biotin + 5-Deoxyadenosine + H+ + L-methionine | cytosol | 2.8.1.6 | 546273.3.1631.peg | -
8-amino-7-oxononanoate synthase (pimeloyl-ACP) | L-alanine + H+ + Pimeloyl-ACP ⇌ 8-Amino-7-oxononanoate + acyl carrier protein + CO2 | cytosol | 2.3.1.47 | 546273.3.peg.66 | -
biotin-carboxyl-carrier-protein:carbon-dioxide ligase (ADP-forming) | Holocarboxylase (biotin covalent bound to Lys residue of apoC) + ATP + Bicarbonate → ADP + Carboxybiotin-carboxyl-carrier protein + H+ + phosphate | cytosol | - | unknown genes and g.2193.peg.983 and unknown gene | -
Biotinidase (Biotin) | Biocytin + H2O → Biotin + L-lysine | cytosol | 3.5.1.12 | g.2193.peg.784 | -